Protein lipoylation via endogenous pathway in Rothia kristinae

Class: Protein modification. Proteins placed by automatic annotation (unreviewed entries).

Sub-pathway: protein N(6)-(lipoyl)lysine from octanoyl-[acyl-carrier-protein]
Step 1 of 2: lipoyl(octanoyl) transferase (EC 2.3.1.181). Genes: lipB (AN277_0209975, A0A199NVJ3)
  octanoyl-[ACP] + L-lysyl-[protein] = N(6)-octanoyl-L-lysyl-[protein] + holo-[ACP] + H(+) [RHEA:17665]
Step 2 of 2: lipoyl synthase (EC 2.8.1.8). Genes: lipA (AN277_0209980, A0A199NQN4)
  [[Fe-S] cluster scaffold protein carrying a second [4Fe-4S](2+) cluster] + N(6)-octanoyl-L-lysyl-[protein] + 2 oxidized [2Fe-2S]-[ferredoxin] + 2 S-adenosyl-L-methionine + 4 H(+) = [[Fe-S] cluster scaffold protein] + N(6)-[(R)-dihydrolipoyl]-L-lysyl-[protein] + 4 Fe(3+) + 2 hydrogen sulfide + 2 5'-deoxyadenosine + 2 L-methionine + 2 reduced [2Fe-2S]-[ferredoxin] [RHEA:16585]
